Organism: Hymenobacter swuensis DY53, genome GCF_000576555.1 (Bacteroidota); 1 of 27 orthologous groups of one pathway present.

- PilF, Type IV pilus assembly pilotin PilF, contains TPR repeats (COG3063): HSW_RS04830 (WP_044001046.1, 400 aa), HSW_RS08395 (WP_044001562.1, 356 aa), HSW_RS18610 (WP_081768493.1, 441 aa), HSW_RS19435 (WP_081768502.1, 607 aa)
Not found in this genome: EpsS (COG6003), FimT (COG4970), GspC (COG3031), GspD (COG1450), GspE (COG2804), GspF (COG1459), GspL (COG4972), GspM (COG3166), GspN (COG6001), GspO (COG1989), GspO (COG2165), GspS (COG6002), ComE (COG4796), PulJ (COG4795), PilO (COG3167), FimV (COG3170), PilA (COG4969), PilE (COG4968), PilJ (COG6004), PilT (COG2805), PilV (COG4967), PilW (COG4966), PilX (COG4726), PilY1 (COG3419), PilX2 (COG6006), PilY2 (COG6005)

Pathway or system: Type II secretion/Type IV pili.
